One subsystem of 16bestgem Nannochloropsis gaditana, a genome-scale metabolic model of Microchloropsis gaditana: 4 reactions and 11 genes.

reaction | equation | compartment | EC | gene rule | PMID
RXN-7250 | D-myo-inositol (1,2,3) trisphosphate + H2O => D-myo-inositol (1,2) bisphosphate + phosphate | cytosol | - | (Naga_100004g164) or (Naga_100198g12 and Naga_100198g3 and Naga_100198g4 and Naga_100164g1) | -
RXN-7246 | D-myo-inositol (1,2) bisphosphate + H2O => 1D-myo-inositol 2-monophosphate + phosphate | cytosol | - | (Naga_100004g164) or (Naga_100198g12 and Naga_100198g3 and Naga_100198g4 and Naga_100164g1) | -
myo inositol monophosphatase | 1D-myo-inositol 2-monophosphate + H2O => myo-inositol + phosphate | cytosol | - | (Naga_100416g5) or (Naga_100120g13) or (Naga_100062g32) or (Naga_100041g12) or (Naga_101240g1) or (Naga_101411g2) | -
myo inositol monophosphatase | H2O + 1D-myo-inositol 1-monophosphate => myo-inositol + phosphate | cytosol | - | (Naga_100062g32) or (Naga_100041g12) or (Naga_100416g5) or (Naga_100120g13) or (Naga_101240g1) or (Naga_101411g2) | -

Genes: Naga_100004g164, Naga_100198g12, Naga_100198g3, Naga_100198g4, Naga_100164g1, Naga_100416g5, Naga_100120g13, Naga_100062g32, Naga_100041g12, Naga_101240g1, Naga_101411g2

Subsystem: phytate degradation I